One subsystem of EMBL GEMs Streptomyces atroolivaceus NRRL ISP 5137, a genome-scale metabolic model of Streptomyces atroolivaceus NRRL ISP 5137: 4 reactions and 4 genes.
The model file names no subsystems; reactions are grouped by the subsystem or pathway that their identifiers have in BiGG, VMH, KEGG or MetaCyc, so a group may be only a fragment of its pathway.

reaction | equation | compartment | EC | gene rule | PMID
2-oxoglutarate synthase (rev) | 2-Oxoglutarate + CoA + H+ + Oxidized ferredoxin => CO2 + Succinyl-CoA + Reduced ferredoxin | cytosol | 1.2.7.3 | - | -
Pyruvate carboxylase | ATP + Bicarbonate + Pyruvate => ADP + H+ + Oxaloacetate + Phosphate | cytosol | 6.4.1.1 | dut [WP_014153608_1] or ACWM3M_RS08035 [WP_033301935_1] | -
Pyruvate dehydrogenase (dihydrolipoamide dehydrogenase) reversible | NAD+ + Dihydrolipoamide => H+ + NADH + Lipoamide | cytosol | 1.8.1.4 | ACWM3M_RS12880 [WP_033297851_1] and ACWM3M_RS02410 [WP_033302854_1] | -
Oxoglutarate dehydrogenase (lipoamide) | 2-Oxoglutarate + H+ + Lipoamide <=> CO2 + S Succinyldihydrolipoamide | cytosol | 1.2.4.2 | - | -

Genes: dut, ACWM3M_RS08035, ACWM3M_RS12880, ACWM3M_RS02410

Subsystem: TCA cycle